FMN biosynthesis in Cyanobacterium stanieri PCC 7202

Class: Cofactor biosynthesis. Proteins placed by automatic annotation (unreviewed entries).

Sub-pathway: FMN from riboflavin (ATP route)
Step 1 of 1: riboflavin kinase (EC 2.7.1.26); FAD synthase (EC 2.7.7.2). Genes: Cyast_0966 (K9YLE1)
  riboflavin + ATP = FMN + ADP + H(+) [RHEA:14357]
  FMN + ATP + H(+) = FAD + diphosphate [RHEA:17237]
